Organism: Magnolia biondii
Source: MapMan bin assignment (PLAZA 5.0)

Genes assigned to this bin (2):
- MBI13_g33868_MAGBIO
- MBI19_g07613_MAGBIO

MapMan bin: Protein modification > targeting peptide maturation > endomembrane system > gamma secretase complex > catalytic component PS
Identifier: 18.11.1.5.1
Parent bin: Protein modification > targeting peptide maturation > endomembrane system > gamma secretase complex
